PlantSEED subsystem: Rubisco shunt

Organism: Volvox carteri. PlantSEED functional roles with their genes and reactions; genes were assigned by protein similarity to curated Arabidopsis enzymes.

Pyruvate kinase (EC 2.7.1.40)
  genes: Vocar20002969m, Vocar20010339m, Vocar20011242m, Vocar20014899m, Vocar20004272m, Vocar20007468m
  ATP + Pyruvate <=> ADP + Phosphoenolpyruvate + H+
Enolase (EC 4.2.1.11)
  genes: Vocar20013958m
  2-Phospho-D-glycerate <=> H2O + Phosphoenolpyruvate
Protein CP12, regulation of Calvin cycle via association/dissociation of PRK/CP12/GAPDH complex
  genes: Vocar20011034m
  NADP + Phosphate + Glyceraldehyde3-phosphate <=> NADPH + H+ + 1,3-Bisphospho-D-glycerate
  ATP + D-Ribulose5-phosphate <=> ADP + H+ + D-Ribulose 1,5-bisphosphate
2,3-bisphosphoglycerate-dependent phosphoglycerate mutase (EC 5.4.2.11)
  genes: Vocar20010050m
  2-Phospho-D-glycerate <=> 3-Phosphoglycerate
2,3-bisphosphoglycerate-independent phosphoglycerate mutase (EC 5.4.2.12)
  genes: Vocar20003862m, Vocar20002863m, Vocar20005811m
  2-Phospho-D-glycerate <=> 3-Phosphoglycerate
Ribulose bisphosphate carboxylase small chain (EC 4.1.1.39)
  genes: Vocar20003649m, Vocar20003703m, Vocar20003650m, Vocar20003726m, Vocar20003629m, Vocar20003556m, Vocar20003598m
  O2 + D-Ribulose 1,5-bisphosphate => 2 H+ + 3-Phosphoglycerate + 2-Phosphoglycolate
  H2O + CO2 + D-Ribulose 1,5-bisphosphate <=> 2 H+ + 2 3-Phosphoglycerate
Transketolase (EC 2.2.1.1)
  genes: Vocar20010613m
  Glyceraldehyde3-phosphate + beta-D-Fructose 6-phosphate <=> D-Xylulose5-phosphate + D-Erythrose4-phosphate
  Glyceraldehyde3-phosphate + Sedoheptulose7-phosphate <=> ribose-5-phosphate + D-Xylulose5-phosphate
Ribose 5-phosphate isomerase A (EC 5.3.1.6)
  genes: Vocar20005741m
  ribose-5-phosphate <=> D-Ribulose5-phosphate
Phosphoribulokinase (EC 2.7.1.19)
  genes: Vocar20006741m
  ATP + D-Ribulose5-phosphate <=> ADP + H+ + D-Ribulose 1,5-bisphosphate
Transaldolase (EC 2.2.1.2)
  genes: Vocar20001800m, Vocar20009405m
  Glyceraldehyde3-phosphate + Sedoheptulose7-phosphate <=> D-Erythrose4-phosphate + beta-D-Fructose 6-phosphate
Ribulose-phosphate 3-epimerase (EC 5.1.3.1)
  genes: Vocar20003737m, Vocar20000806m
  D-Ribulose5-phosphate <=> D-Xylulose5-phosphate

Class: Central Carbon

MetaCyc pathways covered: Rubisco shunt